# Thiamine metabolism - Tsukamurella pulmonis
KEGG pathway tpul00730
Organism: Tsukamurella pulmonis (Prokaryotes > Bacteria > Actinomycetota > Tsukamurella)
Projected from a reference pathway through KEGG orthologs, so not all of it need apply to this organism.
Class: Metabolism > Metabolism of cofactors and vitamins

[Thiamine biosynthesis, prokaryotes, AIR (+ DXP/glycine) => TMP/TPP (module M00895, partly present)]
Step 1: Sulfur-carrier protein => Adenylyl-[sulfur-carrier protein]. Reaction R07459. No gene is listed for this step.
Step 2: Adenylyl-[sulfur-carrier protein] => Thiocarboxy-[sulfur-carrier protein]. Reaction R07461. No gene is listed for this step.
Step 3: New starting compound: Glycine => Iminoglycine. Glycine + Oxygen <=> Iminoglycine + Hydrogen peroxide (R07463, EC 1.4.3.19). Catalysed by glycine oxidase: TPB0596_40920.
Step 4: 1-Deoxy-D-xylulose 5-phosphate + Iminoglycine + Thiocarboxy-[sulfur-carrier protein] => 2-[(2R,5Z)-2-Carboxy-4-methylthiazol-5(2H)-ylidene]ethyl phosphate. 1-Deoxy-D-xylulose 5-phosphate + Iminoglycine + Thiocarboxy-[sulfur-carrier protein] <=> 2-[(2R,5Z)-2-Carboxy-4-methylthiazol-5(2H)-ylidene]ethyl phosphate + Sulfur-carrier protein + 2 H2O (R10247, EC 2.8.1.10). Catalysed by thiazole synthase: thiG (TPB0596_40900).
Step 5: 2-[(2R,5Z)-2-Carboxy-4-methylthiazol-5(2H)-ylidene]ethyl phosphate => 2-(2-Carboxy-4-methylthiazol-5-yl)ethyl phosphate. Reaction R09977. No gene is listed for this step.
Step 6: New starting compound: Aminoimidazole ribotide => 4-Amino-2-methyl-5-(phosphooxymethyl)pyrimidine. Aminoimidazole ribotide + S-Adenosyl-L-methionine <=> 4-Amino-2-methyl-5-(phosphooxymethyl)pyrimidine + 5'-Deoxyadenosine + L-Methionine + Formate + CO (R03472, EC 4.1.99.17). Catalysed by phosphomethylpyrimidine synthase: thiC (TPB0596_40770).
Step 7: 4-Amino-2-methyl-5-(phosphooxymethyl)pyrimidine => 4-Amino-5-hydroxymethyl-2-methylpyrimidine diphosphate. ATP + 4-Amino-2-methyl-5-(phosphooxymethyl)pyrimidine <=> ADP + 4-Amino-5-hydroxymethyl-2-methylpyrimidine diphosphate (R04509, EC 2.7.4.7). Catalysed by hydroxymethylpyrimidine/phosphomethylpyrimidine kinase: thiD_1 (TPB0596_40780), thiD_2 (TPB0596_40800).
Step 8: 4-Amino-5-hydroxymethyl-2-methylpyrimidine diphosphate + 2-(2-Carboxy-4-methylthiazol-5-yl)ethyl phosphate => Thiamin monophosphate. 4-Amino-5-hydroxymethyl-2-methylpyrimidine diphosphate + 2-(2-Carboxy-4-methylthiazol-5-yl)ethyl phosphate <=> Thiamin monophosphate + Diphosphate + CO2 (R10712, EC 2.5.1.3). Catalysed by thiamine-phosphate pyrophosphorylase: thiE (TPB0596_40930).
Step 9: Thiamin monophosphate => Thiamin diphosphate. ATP + Thiamin monophosphate <=> ADP + Thiamin diphosphate (R00617, EC 2.7.4.16). Catalysed by thiamine-monophosphate kinase: thiL (TPB0596_16400).

[Thiamine salvage pathway, HMP/HET => TMP (module M00899, partly present)]
Step 1: 5-(2-Hydroxyethyl)-4-methylthiazole => 4-Methyl-5-(2-phosphooxyethyl)thiazole. Reaction R04448. No gene is listed for this step.
Step 2: New starting compound: 4-Amino-5-hydroxymethyl-2-methylpyrimidine => 4-Amino-2-methyl-5-(phosphooxymethyl)pyrimidine. ATP + 4-Amino-5-hydroxymethyl-2-methylpyrimidine <=> ADP + 4-Amino-2-methyl-5-(phosphooxymethyl)pyrimidine (R03471, EC 2.7.1.49). Catalysed by hydroxymethylpyrimidine/phosphomethylpyrimidine kinase: thiD_1, thiD_2.
Step 3: 4-Amino-2-methyl-5-(phosphooxymethyl)pyrimidine => 4-Amino-5-hydroxymethyl-2-methylpyrimidine diphosphate. Reaction R04509 (thiD_1, thiD_2), as in step 7 of module M00895.
Step 4: 4-Amino-5-hydroxymethyl-2-methylpyrimidine diphosphate + 4-Methyl-5-(2-phosphooxyethyl)thiazole => Thiamin monophosphate. 4-Amino-5-hydroxymethyl-2-methylpyrimidine diphosphate + 4-Methyl-5-(2-phosphooxyethyl)thiazole <=> Diphosphate + Thiamin monophosphate (R03223, EC 2.5.1.3). Catalysed by thiamine-phosphate pyrophosphorylase: thiE.

[Further reactions]
  Thiamin monophosphate => Thiamine. Thiamin monophosphate + H2O <=> Thiamine + Orthophosphate (R02135, EC 3.1.3.1, 3.1.3.100). Catalysed by alkaline phosphatase: phoA (TPB0596_43790); ribosome biogenesis GTPase / thiamine phosphate phosphatase: TPB0596_13700.
  Thiamin diphosphate => Thiamin monophosphate. Thiamin diphosphate + H2O <=> Thiamin monophosphate + Orthophosphate (R00615, EC 3.6.1.-). Catalysed by ribosome biogenesis GTPase / thiamine phosphate phosphatase: TPB0596_13700.
  Thiamin diphosphate => Thiamin triphosphate. Thiamin diphosphate + ADP <=> Thiamin triphosphate + AMP (R11319, EC 2.7.4.3). Catalysed by adenylate kinase: adk (TPB0596_37140).
  D-Glyceraldehyde 3-phosphate + Pyruvate => 1-Deoxy-D-xylulose 5-phosphate. Pyruvate + D-Glyceraldehyde 3-phosphate <=> 1-Deoxy-D-xylulose 5-phosphate + CO2 (R05636, EC 2.2.1.7). Catalysed by 1-deoxy-D-xylulose-5-phosphate synthase: dxs (TPB0596_27040).
  [Enzyme]-cysteine + L-Cysteine => [Enzyme]-S-sulfanylcysteine. [Enzyme]-cysteine + L-Cysteine <=> [Enzyme]-S-sulfanylcysteine + L-Alanine (R07460, EC 2.8.1.7). Catalysed by cysteine desulfurase: TPB0596_00210, TPB0596_15750.

[Compounds on the reference map, across all species]
NAD+; Pyridoxal phosphate; Pyruvate; Glycine; Thiamin diphosphate; L-Tyrosine; L-Cysteine; D-Glyceraldehyde 3-phosphate; Thiamine; Thiamin monophosphate; 4-Amino-5-hydroxymethyl-2-methylpyrimidine; Thiamine acetic acid; Thiamin triphosphate; Aminoimidazole ribotide; 5-(2-Hydroxyethyl)-4-methylthiazole; 4-Methyl-5-(2-phosphooxyethyl)thiazole; 4-Amino-2-methyl-5-(phosphooxymethyl)pyrimidine; 4-Amino-5-hydroxymethyl-2-methylpyrimidine diphosphate; Thiamine aldehyde; 1-Deoxy-D-xylulose 5-phosphate; Iminoglycine; Sulfur-carrier protein; [Enzyme]-cysteine; [Enzyme]-S-sulfanylcysteine; Adenylyl-[sulfur-carrier protein]; Thiocarboxy-[sulfur-carrier protein]; N-Formyl-4-amino-5-aminomethyl-2-methylpyrimidine; 2-[(2R,5Z)-2-Carboxy-4-methylthiazol-5(2H)-ylidene]ethyl phosphate; 2-(2-Carboxy-4-methylthiazol-5-yl)ethyl phosphate; 4-Amino-5-aminomethyl-2-methylpyrimidine; ADP-5-ethyl-4-methylthiazole-2-carboxylate

[Related pathways]
  Glycolysis / Gluconeogenesis; Purine metabolism; Glycine, serine and threonine metabolism; Cysteine and methionine metabolism; Phenylalanine, tyrosine and tryptophan biosynthesis; Vitamin B6 metabolism
